Streptomycin biosynthesis in unclassified Clostridiales 5 (metagenomic species pangenome msp_0541)
Subsystem of Gut microbiome atlas model msp_0541, a genome-scale metabolic model of unclassified Clostridiales 5 (metagenomic species pangenome msp_0541). It holds 6 reactions.
The model file names no subsystems; reactions are grouped by the subsystem or pathway that their identifiers have in BiGG, VMH, KEGG or MetaCyc, so a group may be only a fragment of its pathway.

reaction | equation | compartment | EC | gene rule | PMID
ATP:D-glucose 6-phosphotransferase | ATP + D-Glucose => ADP + D-glucose-6-phosphate | cytosol | 2.7.1.1, 2.7.1.2 | - | -
myo-Inositol:NAD+ 2-oxidoreductase | NADH + H+ + 2-Inosose => NAD + L-Inositol | cytosol | 1.1.1.18 | - | -
1D-myo-Inositol 3-phosphate phosphahydrolase | H2O + Inositol 3-phosphate => Phosphate + H+ + L-Inositol | cytosol | 3.1.3.25 | - | -
dTTP:alpha-D-glucose-1-phosphate thymidylyltransferase | Glucose-1-phosphate + TTP <=> PPi + dTDPglucose | cytosol | 2.7.7.24, 2.7.7.33 | - | -
dTDPglucose 4,6-hydro-lyase | dTDPglucose => H2O + dTDP-4-oxo-6-deoxy-D-glucose | cytosol | 4.2.1.46 | - | -
dTDP-6-deoxy-L-mannose:NADP+ 4-oxidoreductase | NADPH + H+ + dTDP-4-oxo-L-rhamnose => NADP + dTDP-rhamnose | cytosol | 1.1.1.133 | - | -